D-glucarate degradation in Agrobacterium oryzihabitans

Class: Carbohydrate acid metabolism. Proteins placed by automatic annotation (unreviewed entries).

Sub-pathway: 2,5-dioxopentanoate from D-glucarate
Step 2 of 2: 5-dehydro-4-deoxyglucarate dehydratase (EC 4.2.1.41). Genes: kdgD (G3A56_17330, A0A7L5BLH0)
  5-dehydro-4-deoxy-D-glucarate + H(+) = 2,5-dioxopentanoate + CO2 + H2O [RHEA:24608]
